Organism: Citrus sinensis. Proteins placed by automatic annotation (unreviewed entries).

Member: 15-cis-phytoene desaturase (EC 1.3.5.5). Genes: G4XU45, G4XU46, G4XU51, G4XU52, pds (Q9FZL6), CISIN_1g0091981mg (A0A067ECD1)
  2 a plastoquinone + 15-cis-phytoene = 9,9',15-tri-cis-zeta-carotene + 2 a plastoquinol [RHEA:30287]
Member: 9,9'-di-cis-zeta-carotene desaturase (EC 1.3.5.6). Genes: zds (Q8VXN4)
  9,9'-di-cis-zeta-carotene + 2 a quinone = 7,7',9,9'-tetra-cis-lycopene + 2 a quinol [RHEA:30955]
Member: prolycopene isomerase (EC 5.2.1.13). Genes: CISIN_1g005832mg (A0A067FTR6)
  7,7',9,9'-tetra-cis-lycopene = all-trans-lycopene [RHEA:30971]

Pathway: lycopene biosynthesis (carotenoid biosynthesis) in Citrus sinensis.
